Organism: Sporosarcina luteola. Proteins placed by automatic annotation (unreviewed entries).

Sub-pathway: (R)-pantoate from 3-methyl-2-oxobutanoate
Step 2 of 2: 2-dehydropantoate 2-reductase (EC 1.1.1.169). Genes: panE (SLU01_04330, A0A511Z3U4)
  (R)-pantoate + NADP(+) = 2-dehydropantoate + NADPH + H(+) [RHEA:16233]

Sub-pathway: beta-alanine from L-aspartate
Step 1 of 1: aspartate 1-decarboxylase (EC 4.1.1.11). Genes: panD (SLU01_18830, A0A511Z7Z9)
  L-aspartate + H(+) = beta-alanine + CO2 [RHEA:19497]

Sub-pathway: (R)-pantothenate from (R)-pantoate and beta-alanine
Step 1 of 1: pantoate--beta-alanine ligase (AMP-forming) (EC 6.3.2.1). Genes: panC (SLU01_18820, A0A511Z805)
  (R)-pantoate + beta-alanine + ATP = (R)-pantothenate + AMP + diphosphate + H(+) [RHEA:10912]

Pathway: (R)-pantothenate biosynthesis (cofactor biosynthesis) in Sporosarcina luteola.
